# Nitrotoluene degradation - Clostridium scatologenes
KEGG pathway csq00633
Organism: Clostridium scatologenes (Prokaryotes > Bacteria > Clostridia > Clostridium)
The steps and any description are KEGG's general ones. This genome's genes are matched to them by orthology.
Class: Metabolism > Xenobiotics biodegradation and metabolism

Reactions
2,4-Diamino-6-nitrotoluene <=> 2,4-Diamino-6-hydroxylaminotoluene (R08034, EC 1.12.99.6, 1.2.7.1, 1.2.7.4). Catalysed by pyruvate ferredoxin oxidoreductase alpha subunit: CSCA_2110, CSCA_2554; pyruvate ferredoxin oxidoreductase beta subunit: CSCA_2109, CSCA_2553; pyruvate ferredoxin oxidoreductase delta subunit: CSCA_2111, CSCA_2555; pyruvate ferredoxin oxidoreductase gamma subunit: CSCA_2112, CSCA_2556; anaerobic carbon-monoxide dehydrogenase iron sulfur subunit: CSCA_0539, CSCA_1515, CSCA_2752; anaerobic carbon-monoxide dehydrogenase catalytic subunit: CSCA_1153, CSCA_1513, CSCA_3645, CSCA_4539; hydrogenase large subunit: CSCA_1669; hydrogenase small subunit: CSCA_1670.

Compounds on the reference map, across all species
4-Cresol; (S)-Methylmalonate semialdehyde; 2,4-Dinitrotoluene; 2,4-Diaminotoluene; Trinitrotoluene; 4-Hydroxylamino-2,6-dinitrotoluene; 2-Hydroxylamino-4,6-dinitrotoluene; 4-Amino-2,6-dinitrotoluene; 2-Amino-4,6-dinitrotoluene; 2,4-Diamino-6-nitrotoluene; 2,6-Diamino-4-nitrotoluene; 2-Amino-4-nitrotoluene; 2,4-Diamino-6-hydroxylaminotoluene; 2,4,6-Triaminotoluene; 2,4,6-Trihydroxytoluene; 2,4-Dihydroxylamino-6-nitrotoluene; 4-Amino-2-hydroxylamino-6-nitrotoluene; 4,4',6,6'-Tetranitro-2,2'-azoxytoluene; 2,4',6,6'-Tetranitro-2',4-azoxytoluene; 2,2',6,6'-Tetranitro-4,4'-azoxytoluene; 2-Amino-5-hydroxyl-4-hydroxylamino-6-nitrotoluene; 4-Acetamido-2-amino-6-nitrotoluene; 4-Methyl-5-nitrocatechol; 2-Hydroxy-5-methylquinone; 2,4,5-Trihydroxytoluene; cis,cis-2,4-Dihydroxy-5-methyl-6-oxo-2,4-hexadienoate; 4-Amino-2-nitrotoluene

Related pathways
Valine, leucine and isoleucine degradation
